One subsystem of AGORA2 Bradyrhizobium elkanii USDA 76, a genome-scale metabolic model of Bradyrhizobium elkanii USDA 76, version 2.01: 166 reactions and 24 genes (part 1 of 2).

reaction | equation | compartment | EC | gene rule | PMID
S-adenosylhomocysteine nucleosidase | S-Adenosyl-L-homocysteine + Water => Adenine + S-Ribosyl-L-homocysteine | cytosol | 3.2.2.9 | - | -
14-methyl-hexa-decanoyl-ACP[acyl-carrier-protein] transferase | 14-methyl-hexa-decanoyl-ACP + Coenzyme A <=> acyl carrier protein + fa12coa,Anteiso-C17:0 CoA Anteisoheptadecanoyl-CoA | cytosol | 2.3.1.180 | g.32186.CDS.5932 | -
2-methylbutanoyl-CoA[acyl-carrier-protein] transferase | 2-methylbutanoyl-CoA(4-) + acyl carrier protein <=> 2-methylbutanoyl-ACP,2-methylbutyryl-ACP + Coenzyme A | cytosol | 2.3.1.180 | g.32186.CDS.5932 | -
12-methyl-tetra-decanoyl-ACP[acyl-carrier-protein] transferase | 12-methyl-tetra-decanoyl-ACP + Coenzyme A <=> acyl carrier protein + fa4coa,Anteiso-C15:0 CoA Anteisopentadecanoyl-CoA | cytosol | 2.3.1.180 | g.32186.CDS.5932 | -
2-methylpropionyl-CoA[acyl-carrier-protein] transferase | acyl carrier protein + isobutyryl-CoA(4-) <=> 2-methylpropionyl-ACP,isobutyryl-ACP + Coenzyme A | cytosol | 2.3.1.180 | g.32186.CDS.5932 | -
14-methyl-pentadecanoyl-ACP[acyl-carrier-protein] transferase | 14-methyl-pentadecanoyl-ACP + Coenzyme A <=> acyl carrier protein + fa6coa,Iso-C16:0 CoA Isohexadecanoyl-CoA | cytosol | 2.3.1.180 | g.32186.CDS.5932 | -
15-methyl-hexa-decanoyl-ACP[acyl-carrier-protein] transferase | 15-methyl-hexa-decanoyl-ACP + Coenzyme A <=> acyl carrier protein + fa11coa, Iso-C17:0 CoA Isoheptadecanoyl-CoA | cytosol | 2.3.1.180 | g.32186.CDS.5932 | -
13-methyl-tetra-decanoyl-ACP[acyl-carrier-protein] transferase | 13-methyl-tetra-decanoyl-ACP + Coenzyme A <=> acyl carrier protein + fa3coa,Iso-C15:0 CoA Isopentadecanoyl-CoA | cytosol | 2.3.1.180 | g.32186.CDS.5932 | -
12-methyl-tridecanoyl-ACP[acyl-carrier-protein] transferase | 12-methyl-tridecanoyl-ACP + Coenzyme A <=> acyl carrier protein + fa1coa,Iso-C14:0 CoA Isotetradecanoyl-CoA | cytosol | 2.3.1.180 | g.32186.CDS.5932 | -
3-methylbutanoyl-CoA[acyl-carrier-protein] transferase | acyl carrier protein + Isovaleryl-CoA <=> 3-methylbutanoyl-ACP,isovaleryl-ACP + Coenzyme A | cytosol | 2.3.1.180 | g.32186.CDS.5932 | -
hexadecanoyl-ACP[acyl-carrier-protein] transferase | Coenzyme A + Palmitoyl-ACP (n-C16:0ACP) <=> acyl carrier protein + Palmitoyl-CoA (n-C16:0CoA) | cytosol | 2.3.1.180 | g.32186.CDS.5932 | -
stearyl-ACP[acyl-carrier-protein] transferase | Coenzyme A + Octadecanoyl-ACP (n-C18:0ACP) <=> acyl carrier protein + Stearoyl-CoA (n-C18:0CoA) | cytosol | 2.3.1.180 | g.32186.CDS.5932 | -
tetradecanoyl-ACP[acyl-carrier-protein] transferase | Coenzyme A + Myristoyl-ACP (n-C14:0ACP) <=> acyl carrier protein + Tetradecanoyl-CoA (n-C14:0CoA) | cytosol | 2.3.1.180 | g.32186.CDS.5932 | -
isotetradecanoyl-glycerol-3-phosphate O-acyltransferase | Glycerol 3-phosphate + proton + fa1coa,Iso-C14:0 CoA Isotetradecanoyl-CoA => 1-isotetradecanoyl-sn-glycerol 3-phosphate (12-methyl-tridecanoyl, iso-C14) + Coenzyme A | cytosol | 2.3.1.15 | g.32186.CDS.6089 and (g.32186.CDS.6401 or g.32186.CDS.6513) | -
isopentadecanoyl-glycerol-3-phosphate O-acyltransferase | Glycerol 3-phosphate + proton + fa3coa,Iso-C15:0 CoA Isopentadecanoyl-CoA => 1-isopentadecanoyl-sn-glycerol 3-phosphate (13-methyl-tetradecanoyl, iso-C15) + Coenzyme A | cytosol | 2.3.1.15 | (g.32186.CDS.6401 or g.32186.CDS.6513) and g.32186.CDS.6089 | -
isoheptadecanoyl-1-acylglycerol-3-phosphate O-acyltransferase | 1-isoheptadecanoyl-sn-glycerol 3-phosphate (15-methyl-hexadecanoyl, iso-C17) + fa11coa, Iso-C17:0 CoA Isoheptadecanoyl-CoA => Coenzyme A + 1,2-diisoheptadecanoyl-sn-glycerol 3-phosphate (15-methyl-hexadecanoyl, iso-C17) | cytosol | 2.3.1.51 | - | -
isoheptadecanoyl-phosphatidate cytidylyltransferase | CTP + proton + 1,2-diisoheptadecanoyl-sn-glycerol 3-phosphate (15-methyl-hexadecanoyl, iso-C17) => CDP-1,2-diisoheptadecanoylglycerol (15-methyl-hexadecanoyl, iso-C17) + Diphosphate | cytosol | 2.7.7.41 | g.32186.CDS.5834 | -
isoheptadecanoyl-CDPdiacylglycerolsn-glycerol-3-phosphate 3-phosphatidyltransferase | CDP-1,2-diisoheptadecanoylglycerol (15-methyl-hexadecanoyl, iso-C17) + Glycerol 3-phosphate => CMP + proton + Phosphatidylglycerophosphate (15-methyl-hexadecanoyl, iso-C17) | cytosol | 2.7.8.5 | g.32186.CDS.5029 or g.32186.CDS.1993 | -
isoheptadecanoyl-Phosphatidylglycerophosphate phosphohydrolase | Water + Phosphatidylglycerophosphate (15-methyl-hexadecanoyl, iso-C17) => Phosphatidylglycerol (15-methyl-hexadecanoyl, iso-C17) + hydrogenphosphate | cytosol | 3.1.3.27 | g.32186.CDS.5627 | -
isoheptadecanoyl-cardiolipin synthase | 2 Phosphatidylglycerol (15-methyl-hexadecanoyl, iso-C17) <=> cardiolipin (15-methyl-hexadecanoyl, iso-C17) + Glycerol | cytosol | 2.7.8.- | - | -
stearoyl-cardiolipin synthase | 2 Phosphatidylglycerol (dioctadecanoyl, n-C18:0) <=> cardiolipin (tetraoctadecanoyl, n-C18:0) + Glycerol | cytosol | 2.7.8.- | - | -
anteisoheptadecanoyl-cardiolipin synthase | 2 Phosphatidylglycerol (14-methyl-hexadecanoyl, anteiso-C17) <=> cardiolipin (14-methyl-hexadecanoyl, anteiso-C17) + Glycerol | cytosol | 2.7.8.- | - | -
Glycerol Kinase | ATP + Glycerol => ADP + Glycerol 3-phosphate + proton | cytosol | 2.7.1.30 | g.32186.CDS.2865 | -
glycerol-3-phosphate acyltransferase (C12:0) | Dodecanoyl-ACP (n-C12:0ACP) + Glycerol 3-phosphate => 1-acyl-sn-glycerol 3-phosphate(2-) + acyl carrier protein | cytosol | 2.3.1.15 | (g.32186.CDS.6401 or g.32186.CDS.6513) and g.32186.CDS.6089 | -
Lysophospholipase L1 (2-acylglycerophosphotidate, n-C12:0) | 1-acyl-sn-glycerol 3-phosphate(2-) + Water => laurate + Glycerol 3-phosphate + proton | cytosol | 3.1.1.5 | g.32186.CDS.2276 | -
glycerol-3-phosphate acyltransferase (C14:0) | Glycerol 3-phosphate + Myristoyl-ACP (n-C14:0ACP) => 1-tetradecanoyl-sn-glycerol 3-phosphate + acyl carrier protein | cytosol | 2.3.1.15 | (g.32186.CDS.6513 or g.32186.CDS.6401) and g.32186.CDS.6089 | -
Lysophospholipase L1 (2-acylglycerophosphotidate, n-C14:0) | 1-tetradecanoyl-sn-glycerol 3-phosphate + Water => Glycerol 3-phosphate + proton + tetradecanoate (n-C14:0) | cytosol | 3.1.1.5 | g.32186.CDS.2276 | -
glycerol-3-phosphate acyltransferase (C14:1) | Glycerol 3-phosphate + cis-tetradec-7-enoyl-[acyl-carrier protein] (n-C14:1) => 1-tetradec-7-enoyl-sn-glycerol 3-phosphate + acyl carrier protein | cytosol | 2.3.1.15 | (g.32186.CDS.6513 or g.32186.CDS.6401) and g.32186.CDS.6089 | -
Lysophospholipase L1 (2-acylglycerophosphotidate, n-C14:1) | 1-tetradec-7-enoyl-sn-glycerol 3-phosphate + Water => Glycerol 3-phosphate + proton + tetradecenoate (n-C14:1) | cytosol | 3.1.1.5 | g.32186.CDS.2276 | -
glycerol-3-phosphate acyltransferase (C16:0) | Glycerol 3-phosphate + Palmitoyl-ACP (n-C16:0ACP) => 1-hexadecanoyl-sn-glycerol 3-phosphate + acyl carrier protein | cytosol | 2.3.1.15 | g.32186.CDS.6089 and (g.32186.CDS.6401 or g.32186.CDS.6513) | -
Lysophospholipase L1 (2-acylglycerophosphotidate, n-C16:0) | 1-hexadecanoyl-sn-glycerol 3-phosphate + Water => Glycerol 3-phosphate + proton + Hexadecanoate (n-C16:0) | cytosol | 3.1.1.5 | g.32186.CDS.2276 | -
glycerol-3-phosphate acyltransferase (C16:1) | Glycerol 3-phosphate + cis-hexadec-9-enoyl-[acyl-carrier protein] (n-C16:1) => 1-hexadec-9-enoyl-sn-glycerol 3-phosphate + acyl carrier protein | cytosol | 2.3.1.15 | g.32186.CDS.6089 and (g.32186.CDS.6513 or g.32186.CDS.6401) | -
Lysophospholipase L1 (2-acylglycerophosphotidate, n-C16:1) | 1-hexadec-9-enoyl-sn-glycerol 3-phosphate + Water => Glycerol 3-phosphate + proton + Hexadecenoate (n-C16:1) | cytosol | 3.1.1.5 | g.32186.CDS.2276 | -
glycerol-3-phosphate acyltransferase (C18:0) | Glycerol 3-phosphate + Octadecanoyl-ACP (n-C18:0ACP) => 1-octadecanoyl-sn-glycerol 3-phosphate + acyl carrier protein | cytosol | 2.3.1.15 | g.32186.CDS.6089 and (g.32186.CDS.6513 or g.32186.CDS.6401) | -
1-octadecanoyl-sn-glycerol 3-phosphate O-acyltransferase (n-C18:0) | 1-octadecanoyl-sn-glycerol 3-phosphate + Octadecanoyl-ACP (n-C18:0ACP) => acyl carrier protein + 1,2-dioctadecanoyl-sn-glycerol 3-phosphate | cytosol | 2.3.1.51 | - | -
CDP-diacylglycerol synthetase (n-C18:0) | CTP + proton + 1,2-dioctadecanoyl-sn-glycerol 3-phosphate => CDP-1,2-dioctadecanoylglycerol + Diphosphate | cytosol | 2.7.7.41 | g.32186.CDS.5834 | -
Phosphatidylglycerol synthase (n-C18:0) | CDP-1,2-dioctadecanoylglycerol + Glycerol 3-phosphate => CMP + proton + Phosphatidylglycerophosphate (dioctadecanoyl, n-C18:0) | cytosol | 2.7.8.5 | g.32186.CDS.5029 or g.32186.CDS.1993 | -
phosphatidylglycerol phosphate phosphatase (n-C18:0) | Water + Phosphatidylglycerophosphate (dioctadecanoyl, n-C18:0) => Phosphatidylglycerol (dioctadecanoyl, n-C18:0) + hydrogenphosphate | cytosol | 3.1.3.27 | g.32186.CDS.5627 | -
Phosphatidylserine syntase (n-C18:0) | CDP-1,2-dioctadecanoylglycerol + L-serine => CMP + proton + phosphatidylserine (dioctadecanoyl, n-C18:0) | cytosol | 2.7.8.8 | g.32186.CDS.4330 | -
Phosphatidylserine decarboxylase (n-C18:0) | proton + phosphatidylserine (dioctadecanoyl, n-C18:0) => Carbon dioxide + phosphatidylethanolamine (dioctadecanoyl, n-C18:0) | cytosol | 4.1.1.65 | g.32186.CDS.4710 | -
Lysophospholipase L1 (2-acylglycerophosphotidate, n-C18:0) | 1-octadecanoyl-sn-glycerol 3-phosphate + Water => Glycerol 3-phosphate + proton + octadecanoate (n-C18:0) | cytosol | 3.1.1.5 | g.32186.CDS.2276 | -
glycerol-3-phosphate acyltransferase (C18:1) | Glycerol 3-phosphate + cis-octadec-11-enoyl-[acyl-carrier protein] (n-C18:1) => 1-octadec-11-enoyl-sn-glycerol 3-phosphate + acyl carrier protein | cytosol | 2.3.1.15 | g.32186.CDS.6089 and (g.32186.CDS.6513 or g.32186.CDS.6401) | -
Lysophospholipase L1 (2-acylglycerophosphotidate, n-C18:1) | 1-octadec-11-enoyl-sn-glycerol 3-phosphate + Water => Glycerol 3-phosphate + proton + octadecenoate (n-C18:1) | cytosol | 3.1.1.5 | g.32186.CDS.2276 | -
anteisopentadecanoyl-glycerol-3-phosphate O-acyltransferase | fa4coa,Anteiso-C15:0 CoA Anteisopentadecanoyl-CoA + Glycerol 3-phosphate + proton => 1-anteisopentadecanoyl-sn-glycerol 3-phosphate (12-methyl-tetradecanoyl, anteiso-C15) + Coenzyme A | cytosol | 2.3.1.15 | (g.32186.CDS.6513 or g.32186.CDS.6401) and g.32186.CDS.6089 | -
anteisoheptadecanoyl-glycerol-3-phosphate O-acyltransferase | fa12coa,Anteiso-C17:0 CoA Anteisoheptadecanoyl-CoA + Glycerol 3-phosphate => 1-anteisoheptadecanoyl-sn-glycerol 3-phosphate (14-methyl-hexadecanoyl, anteiso-C17) + Coenzyme A | cytosol | 2.3.1.15 | g.32186.CDS.6089 and (g.32186.CDS.6513 or g.32186.CDS.6401) | -
anteisoheptadecanoyl-1-acylglycerol-3-phosphate O-acyltransferase | 1-anteisoheptadecanoyl-sn-glycerol 3-phosphate (14-methyl-hexadecanoyl, anteiso-C17) + fa12coa,Anteiso-C17:0 CoA Anteisoheptadecanoyl-CoA => Coenzyme A + 1,2-dianteisoheptadecanoyl-sn-glycerol 3-phosphate (14-methyl-hexadecanoyl, anteiso-C17) | cytosol | 2.3.1.51 | - | -
anteisoheptadecanoyl-phosphatidate cytidylyltransferase | CTP + proton + 1,2-dianteisoheptadecanoyl-sn-glycerol 3-phosphate (14-methyl-hexadecanoyl, anteiso-C17) => CDP-1,2-dianteisoheptadecanoylglycerol (14-methyl-hexadecanoyl, anteiso-C17) + Diphosphate | cytosol | 2.7.7.41 | g.32186.CDS.5834 | -
anteisoheptadecanoyl-CDPdiacylglycerolsn-glycerol-3-phosphate 3-phosphatidyltransferase | CDP-1,2-dianteisoheptadecanoylglycerol (14-methyl-hexadecanoyl, anteiso-C17) + Glycerol 3-phosphate => CMP + proton + Phosphatidylglycerophosphate (14-methyl-hexadecanoyl, anteiso-C17) | cytosol | 2.7.8.5 | g.32186.CDS.1993 or g.32186.CDS.5029 | -
anteisoheptadecanoyl-Phosphatidylglycerophosphate phosphohydrolase | Water + Phosphatidylglycerophosphate (14-methyl-hexadecanoyl, anteiso-C17) => Phosphatidylglycerol (14-methyl-hexadecanoyl, anteiso-C17) + hydrogenphosphate | cytosol | 3.1.3.27 | g.32186.CDS.5627 | -
anteisoheptadecanoyl-CDPdiacylglycerol-serine O-phosphatidyltransferase | CDP-1,2-dianteisoheptadecanoylglycerol (14-methyl-hexadecanoyl, anteiso-C17) + L-serine => CMP + proton + Phosphatidylserine (14-methyl-hexadecanoyl, anteiso-C17) | cytosol | 2.7.8.8 | g.32186.CDS.4330 | -
anteisoheptadecanoyl-phosphatidylserine decarboxylase | proton + Phosphatidylserine (14-methyl-hexadecanoyl, anteiso-C17) => Carbon dioxide + Phosphatidylethanolamine (14-methyl-hexadecanoyl, anteiso-C17) | cytosol | 4.1.1.65 | g.32186.CDS.4710 | -
isohexadecanoyl-glycerol-3-phosphate O-acyltransferase | Glycerol 3-phosphate + proton + fa6coa,Iso-C16:0 CoA Isohexadecanoyl-CoA => 1-isohexadecanoyl-sn-glycerol 3-phosphate (14-methyl-pentadecanoyl, iso-C16) + Coenzyme A | cytosol | 2.3.1.15 | g.32186.CDS.6089 and (g.32186.CDS.6401 or g.32186.CDS.6513) | -
isoheptadecanoyl-glycerol-3-phosphate O-acyltransferase | Glycerol 3-phosphate + fa11coa, Iso-C17:0 CoA Isoheptadecanoyl-CoA => 1-isoheptadecanoyl-sn-glycerol 3-phosphate (15-methyl-hexadecanoyl, iso-C17) + Coenzyme A | cytosol | 2.3.1.15 | g.32186.CDS.6089 and (g.32186.CDS.6513 or g.32186.CDS.6401) | -
Glycerol-3-Phosphate Dehydrogenase (NAD) | Glycerol 3-phosphate + Nicotinamide adenine dinucleotide <=> Dihydroxyacetone phosphate + proton + Nicotinamide adenine dinucleotide - reduced | cytosol | 1.1.1.94 | g.32186.CDS.1327 or g.32186.CDS.1327 | -
Alkaline Phosphatase | Dihydroxyacetone phosphate + Water => glycerone + hydrogenphosphate | cytosol | 3.1.3.1 | g.32186.CDS.1456 or g.32186.CDS.3843 | -
dihydroxyacetone kinase | ATP + glycerone => ADP + Dihydroxyacetone phosphate + proton | cytosol | 2.7.1.29 | g.32186.CDS.7470 or g.32186.CDS.7848 | -
glycerol-3-phosphate dehydrogenase (NADP) | Glycerol 3-phosphate + Nicotinamide adenine dinucleotide phosphate => Dihydroxyacetone phosphate + proton + Nicotinamide adenine dinucleotide phosphate - reduced | cytosol | 1.1.1.94 | g.32186.CDS.1327 or g.32186.CDS.1327 | -
glycerol-3-phosphate dehydrogenase (ubiquinone-8) | Glycerol 3-phosphate + Ubiquinone-8 => Dihydroxyacetone phosphate + Ubiquinol-8 | cytosol | 1.1.99.5 | g.32186.CDS.8612 | -
glycerol-3-phosphate dehydrogenase (menaquinone-8) | Glycerol 3-phosphate + Menaquinone 8 => Dihydroxyacetone phosphate + Menaquinol 8 | cytosol | 1.1.99.5 | g.32186.CDS.8612 | -
glycerol-3-phosphate dehydrogenase (demethylmenaquinone-8) | 2-Demethylmenaquinone 8 + Glycerol 3-phosphate => 2-Demethylmenaquinol 8 + Dihydroxyacetone phosphate | cytosol | 1.1.99.5 | g.32186.CDS.8612 | -
glycerol 3 phosphate dehydrogenase FAD irreversible | Flavin adenine dinucleotide oxidized + Glycerol 3-phosphate => Dihydroxyacetone phosphate + Flavin adenine dinucleotide reduced | cytosol | - | g.32186.CDS.8612 or g.32186.CDS.707 | -
Phosphatidylglycerol synthase (n-C12:0) | CDP-1,2-didodecanoylglycerol + Glycerol 3-phosphate => CMP + proton + Phosphatidylglycerophosphate (didodecanoyl, n-C12:0) | cytosol | 2.7.8.5 | g.32186.CDS.1993 or g.32186.CDS.5029 | -
phosphatidylglycerol phosphate phosphatase (n-C14:0) | Water + Phosphatidylglycerophosphate (didodecanoyl, n-C12:0) => Phosphatidylglycerol (didodecanoyl, n-C12:0) + hydrogenphosphate | cytosol | 3.1.3.27 | g.32186.CDS.5627 | -
Phosphatidylglycerol synthase (n-C14:0) | CDP-1,2-ditetradecanoylglycerol + Glycerol 3-phosphate => CMP + proton + Phosphatidylglycerophosphate (ditetradecanoyl, n-C14:0) | cytosol | 2.7.8.5 | g.32186.CDS.1993 or g.32186.CDS.5029 | -
phosphatidylglycerol phosphate phosphatase (n-C14:0) | Water + Phosphatidylglycerophosphate (ditetradecanoyl, n-C14:0) => Phosphatidylglycerol (ditetradecanoyl, n-C14:0) + hydrogenphosphate | cytosol | 3.1.3.27 | g.32186.CDS.5627 | -
Phosphatidylglycerol synthase (n-C14:1) | CDP-1,2-ditetradec-7-enoylglycerol + Glycerol 3-phosphate => CMP + proton + Phosphatidylglycerophosphate (ditetradec-7-enoyl, n-C14:1) | cytosol | 2.7.8.5 | g.32186.CDS.5029 or g.32186.CDS.1993 | -
phosphatidylglycerol phosphate phosphatase (n-C14:1) | Water + Phosphatidylglycerophosphate (ditetradec-7-enoyl, n-C14:1) => Phosphatidylglycerol (ditetradec-7-enoyl, n-C14:1) + hydrogenphosphate | cytosol | 3.1.3.27 | g.32186.CDS.5627 | -
Phosphatidylglycerol synthase (n-C16:0) | CDP-1,2-dihexadecanoylglycerol + Glycerol 3-phosphate => CMP + proton + Phosphatidylglycerophosphate (dihexadecanoyl, n-C16:0) | cytosol | 2.7.8.5 | g.32186.CDS.5029 or g.32186.CDS.1993 | -
phosphatidylglycerol phosphate phosphatase (n-C16:0) | Water + Phosphatidylglycerophosphate (dihexadecanoyl, n-C16:0) => Phosphatidylglycerol (dihexadecanoyl, n-C16:0) + hydrogenphosphate | cytosol | 3.1.3.27 | g.32186.CDS.5627 | -
Phosphatidylglycerol synthase (n-C16:1) | CDP-1,2-dihexadec-9-enoylglycerol + Glycerol 3-phosphate => CMP + proton + Phosphatidylglycerophosphate (dihexadec-9-enoyl, n-C16:1) | cytosol | 2.7.8.5 | g.32186.CDS.5029 or g.32186.CDS.1993 | -
phosphatidylglycerol phosphate phosphatase (n-C16:1) | Water + Phosphatidylglycerophosphate (dihexadec-9-enoyl, n-C16:1) => Phosphatidylglycerol (dihexadec-9-enoyl, n-C16:1) + hydrogenphosphate | cytosol | 3.1.3.27 | g.32186.CDS.5627 | -
Phosphatidylglycerol synthase (n-C18:1) | CDP-1,2-dioctadec-11-enoylglycerol + Glycerol 3-phosphate => CMP + proton + Phosphatidylglycerophosphate (dioctadec-11-enoyl, n-C18:1) | cytosol | 2.7.8.5 | g.32186.CDS.5029 or g.32186.CDS.1993 | -
phosphatidylglycerol phosphate phosphatase (n-C18:1) | Water + Phosphatidylglycerophosphate (dioctadec-11-enoyl, n-C18:1) => Phosphatidylglycerol (dioctadec-11-enoyl, n-C18:1) + hydrogenphosphate | cytosol | 3.1.3.27 | g.32186.CDS.5627 | -
anteisopentadecanoyl-CDPdiacylglycerolsn-glycerol-3-phosphate 3-phosphatidyltransferase | CDP-1,2-dianteisopentadecanoylglycerol (12-methyl-tetradecanoyl, anteiso-C15) + Glycerol 3-phosphate => CMP + proton + Phosphatidylglycerophosphate (12-methyl-tetradecanoyl, anteiso-C15) | cytosol | 2.7.8.5 | g.32186.CDS.5029 or g.32186.CDS.1993 | -
anteisopentadecanoyl-Phosphatidylglycerophosphate phosphohydrolase | Water + Phosphatidylglycerophosphate (12-methyl-tetradecanoyl, anteiso-C15) => Phosphatidylglycerol (12-methyl-tetradecanoyl, anteiso-C15) + hydrogenphosphate | cytosol | 3.1.3.27 | g.32186.CDS.5627 | -
isotetradecanoyl-CDPdiacylglycerolsn-glycerol-3-phosphate 3-phosphatidyltransferase | CDP-1,2-diisotetradecanoylglycerol (12-methyl-tridecanoyl, iso-C14) + Glycerol 3-phosphate => CMP + proton + Phosphatidylglycerophosphate (12-methyltridecanoyl, iso-C14) | cytosol | 2.7.8.5 | g.32186.CDS.1993 or g.32186.CDS.5029 | -
isotetradecanoyl-Phosphatidylglycerophosphate phosphohydrolase | Water + Phosphatidylglycerophosphate (12-methyltridecanoyl, iso-C14) => Phosphatidylglycerol (12-methyltridecanoyl, iso-C14) + hydrogenphosphate | cytosol | 3.1.3.27 | g.32186.CDS.5627 | -
isopentadecanoyl-CDPdiacylglycerolsn-glycerol-3-phosphate 3-phosphatidyltransferase | CDP-1,2-diisopentadecanoylglycerol (13-methyl-tetradecanoyl, iso-C15) + Glycerol 3-phosphate => CMP + proton + Phosphatidylglycerophosphate (13-methyltetradecanoyl, iso-C15) | cytosol | 2.7.8.5 | g.32186.CDS.1993 or g.32186.CDS.5029 | -
isopentadecanoyl-Phosphatidylglycerophosphate phosphohydrolase | Water + Phosphatidylglycerophosphate (13-methyltetradecanoyl, iso-C15) => Phosphatidylglycerol (13-methyltetradecanoyl, iso-C15) + hydrogenphosphate | cytosol | 3.1.3.27 | g.32186.CDS.5627 | -
isohexadecanoyl-CDPdiacylglycerolsn-glycerol-3-phosphate 3-phosphatidyltransferase | CDP-1,2-diisohexadecanoylglycerol (14-methyl-pentadecanoyl, iso-C16) + Glycerol 3-phosphate => CMP + proton + Phosphatidylglycerophosphate (14-methylpentadecanoyl, iso-C16) | cytosol | 2.7.8.5 | g.32186.CDS.1993 or g.32186.CDS.5029 | -

Subsystem: Glycerophospholipid metabolism